MapMan bin: Protein biosynthesis > ribosome biogenesis > large ribosomal subunit (LSU) > LSU proteome > component RPP2
Species: Triticum aestivum
Database: MapMan bin assignment (PLAZA 5.0)
Identifier: 17.1.2.1.47
Parent bin: Protein biosynthesis > ribosome biogenesis > large ribosomal subunit (LSU) > LSU proteome

Genes assigned to this bin (8):
LOC123045396 LOC123058077 LOC123135098 LOC123156814 LOC123164737 LOC123189145 LOC542900 LOC542908
